A KEGG organism pathway
Organism: Deinococcus wulumuqiensis (Prokaryotes > Bacteria > Deinococcota > Deinococcus)
Projected from a reference pathway through KEGG orthologs, so not all of it need apply to this organism.

Interactions and regulation (reference wiring, genes placed by orthology)
DVJ83_07640 [acrA] binds DVJ83_07635 [acrB].

Genes
DVJ83_05740: N-acetylmuramoyl-L-alanine amidase [K01448; EC 3.5.1.28]
DVJ83_09760: N-acetylmuramoyl-L-alanine amidase [K01448; EC 3.5.1.28]
DVJ83_07615: serine protease [K04771; EC 3.4.21.107]
DVJ83_07640: efflux RND transporter periplasmic adaptor subunit [K03585]
DVJ83_07635: AcrB/AcrD/AcrF family protein [K18138]

This pathway is Cationic antimicrobial peptide (CAMP) resistance - Deinococcus wulumuqiensis.
KEGG pathway dwu01503
Class: Human Diseases > Drug resistance: antimicrobial
